# RNA polymerase - Gloeobacter morelensis
KEGG pathway gml03020
Organism: Gloeobacter morelensis (Prokaryotes > Bacteria > Cyanobacteriota > Gloeobacter)
Projected from a reference pathway through KEGG orthologs, so not all of it need apply to this organism.
Class: Genetic Information Processing > Transcription

[Genes]
rpoB (ISF26_06485): DNA-directed RNA polymerase subunit beta [K03043; EC 2.7.7.6]
rpoC1 (ISF26_19740): DNA-directed RNA polymerase subunit gamma [K03046; EC 2.7.7.6]
ISF26_19745: DNA-directed RNA polymerase subunit beta' [K03046; EC 2.7.7.6]
ISF26_01750: DNA-directed RNA polymerase subunit alpha [K03040; EC 2.7.7.6]
ISF26_04265: DNA-directed RNA polymerase subunit omega [K03060; EC 2.7.7.6]
